# Dgkq
Organism: Rattus norvegicus (translated from human by orthology)
Evidence: text mining, prediction, high-throughput screens or automatic expansion of pathway diagrams; not curated as such by hand
Identifier: D3ZEY4
Protein name: Diacylglycerol kinase theta

Text-mined or predicted regulation:
1. Transcription factors without a cited paper, each regulates transcription of Dgkq: E2f4 [ARACNe-GTEx, PAZAR, DoRothEA confidence D]; Egr1, Tfap2c [PAZAR, DoRothEA confidence D]; Kdm5b, Mynn, Zhx2 [ReMap, DoRothEA confidence D]; Klf5 [JASPAR, ReMap, DoRothEA confidence C]; Nrf1 [HOCOMOCO, JASPAR, ReMap, DoRothEA confidence C]